SRR22360832_bin.23 (ParkinsonLab/Chicken_microbiome): 2'-deoxy-alpha-D-ribose 1-phosphate degradation
Organism: Candidatus Scatosoma pullistercoris
4 reactions and 2 genes.

reaction | equation | compartment | EC | gene rule | PMID
D-Ribose 1,5-phosphomutase | Ribose 1-phosphate <=> ribose-5-phosphate | cytosol | 5.4.2.7, 2.7.5.6 | k141_249701_3089_4231 | -
2-Deoxy-D-ribose 1-phosphate 1,5-phosphomutase | deoxyribose-1-phosphate <=> deoxyribose-5-phosphate | cytosol | 5.4.2.7, 2.7.5.6 | k141_249701_3089_4231 | -
2-deoxy-D-ribose-5-phosphate acetaldehyde-lyase (D-glyceraldehyde-3-phosphate-forming) | deoxyribose-5-phosphate <=> Acetaldehyde + Glyceraldehyde3-phosphate | cytosol | 4.1.2.4 | k141_249701_1312_1953 | -
D-Ribose 1,5-phosphomutase | Ribose 1-phosphate <=> alpha-D-Ribose 5-phosphate | cytosol | 5.4.2.7, 2.7.5.6 | k141_249701_3089_4231 | -